Galactose metabolism in Komagataella pastoris (genes given as their S. cerevisiae orthologs)
Subsystem of ecModel_batch (Yeast-Species-GEMs, ec_Komagataella_pastoris_GEM), a genome-scale metabolic model of Komagataella pastoris (genes given as their S. cerevisiae orthologs). It holds 21 reactions and 9 genes.

1. alpha-glucosidase (No1)
   H2O + maltose + 2.0276e-06 prot_Q08295 -> 2 D-glucose  (cytoplasm)
   Genes: IMA2

2. hexokinase (D-glucose:ATP) (arm)
   ATP + D-glucose -> pmet_r_0534  (cytoplasm)
   Genes: EMI2 or HXK2

3. hexokinase (D-glucose:ATP) (No1)
   pmet_r_0534 + 1.8618e-07 prot_Q04409 -> ADP + D-glucose 6-phosphate + H+  (cytoplasm)
   Genes: EMI2

4. phosphoglucomutase (No1)
   D-glucose 6-phosphate + 6.9793e-07 prot_P33401 -> D-glucose 1-phosphate  (cytoplasm)
   Genes: PGM1

5. UTP-glucose-1-phosphate uridylyltransferase (No1)
   D-glucose 1-phosphate + H+ + UTP + 2.9728e-06 prot_P32861 -> diphosphate + UDP-D-glucose  (cytoplasm)
   Genes: UGP1

6. UDPglucose 4-epimerase (No1)
   UDP-D-glucose + 1.6835e-08 prot_P04397 -> UDP-D-galactose  (cytoplasm)
   Genes: GAL10

7. UDP-alpha-D-galactose:myo-inositol 3-alpha-D-galactosyltransferase;UDP-galactose:myo-inositol 1-alpha-D-galactosyltransferase, EC 2.4.1.123
   myo-inositol + UDP-D-galactose -> H+ + UDP + alpha-D-galactosyl-(1->3)-1D-myo-inositol  (cytoplasm)
   Genes: PAS_chr3_0231

8. UDPglucose 4-epimerase (reversible) (No1)
   UDP-D-galactose + 1.6835e-08 prot_P04397 -> UDP-D-glucose  (cytoplasm)
   Genes: GAL10

9. UTP-glucose-1-phosphate uridylyltransferase (reversible) (No1)
   diphosphate + UDP-D-glucose + 4.3745e-05 prot_P32861 -> D-glucose 1-phosphate + H+ + UTP  (cytoplasm)
   Genes: UGP1

10. phosphoglucomutase (reversible) (No1)
   D-glucose 1-phosphate + 6.9793e-07 prot_P33401 -> D-glucose 6-phosphate  (cytoplasm)
   Genes: PGM1

11. hexokinase (D-glucose:ATP) (No2)
   5.7475e-07 prot_P04807 + pmet_r_0534 -> ADP + D-glucose 6-phosphate + H+  (cytoplasm)
   Genes: HXK2

12. hexokinase (D-fructose:ATP) (No1)
   ATP + D-fructose + 4.4587e-06 prot_P04807 -> ADP + D-fructose 6-phosphate + H+  (cytoplasm)
   Genes: HXK2

13. phosphofructokinase (No1)
   ATP + D-fructose 6-phosphate + 7.7809e-07 prot_P16861 -> ADP + D-fructose 1,6-bisphosphate + H+  (cytoplasm)
   Genes: PFK1

14. hexokinase (D-mannose:ATP) (No1)
   ATP + D-mannose + 4.4587e-06 prot_P04807 -> ADP + D-mannose 6-phosphate + H+  (cytoplasm)
   Genes: HXK2

15. phosphofructokinase (s7p) (No1)
   ATP + sedoheptulose 7-phosphate + 7.7809e-07 prot_P16861 -> ADP + H+ + sedoheptulose 1,7-bisphosphate  (cytoplasm)
   Genes: PFK1

16. phosphopentomutase (arm)
   alpha-D-ribose 1-phosphate(2-) -> pmet_r_0907  (cytoplasm)
   Genes: PGM1 or PRM15

17. phosphopentomutase (No1)
   6.9793e-07 prot_P33401 + pmet_r_0907 -> ribose-5-phosphate  (cytoplasm)
   Genes: PGM1

18. phosphopentomutase (reversible) (arm)
   ribose-5-phosphate -> pmet_r_0907_REV  (cytoplasm)
   Genes: PGM1 or PRM15

19. phosphopentomutase (reversible) (No1)
   6.9793e-07 prot_P33401 + pmet_r_0907_REV -> alpha-D-ribose 1-phosphate(2-)  (cytoplasm)
   Genes: PGM1

20. phosphopentomutase (reversible) (No2)
   1.6057e-06 prot_Q03262 + pmet_r_0907_REV -> alpha-D-ribose 1-phosphate(2-)  (cytoplasm)
   Genes: PRM15

21. phosphopentomutase (No2)
   pmet_r_0907 + 1.6057e-06 prot_Q03262 -> ribose-5-phosphate  (cytoplasm)
   Genes: PRM15